Organism: Ilumatobacter fluminis. Proteins placed by automatic annotation (unreviewed entries).

Member: enoyl-[acyl-carrier-protein] reductase (NADH) (EC 1.3.1.9). Genes: BDK89_1829 (A0A4R7HYS9)
  a 2,3-saturated acyl-[ACP] + NAD(+) = a (2E)-enoyl-[ACP] + NADH + H(+) [RHEA:10240]

Pathway: mycolic acid biosynthesis (lipid metabolism) in Ilumatobacter fluminis.
